One subsystem of Aory_draft (panAsp-GEM), a genome-scale metabolic model of Aspergillus oryzae: 15 reactions.

1. Ethanol plasma membrane transport
   ethanol [extracellular space] <=> ethanol [cytosol]

2. Methanol plasma membrane transport
   methanol [extracellular space] <=> methanol [cytosol]

3. Acetate plasma membrane transport
   acetate [extracellular space] <=> acetate [cytosol]

4. Formate plasma membrane transport
   formate [extracellular space] <=> formate [cytosol]

5. L-Lactate plasma membrane transport
   (S)-lactate [extracellular space] <=> (S)-lactate [cytosol]

6. Lactate plasma membrane transport
   (R)-lactate [extracellular space] <=> (R)-lactate [cytosol]

7. Pyruvate plasma membrane transport
   pyruvate [extracellular space] <=> pyruvate [cytosol]

8. Succinate plasma membrane transport
   succinate [extracellular space] <=> succinate [cytosol]

9. Malate plasma membrane transport
   (S)-malate [extracellular space] <=> (S)-malate [cytosol]

10. 2-oxoglutarate plasma membrane transport
   2-oxoglutarate [extracellular space] <=> 2-oxoglutarate [cytosol]

11. Citrate plasma membrane transport
   citrate [extracellular space] <=> citrate [cytosol]

12. Fumarate plasma membrane transport
   fumarate [extracellular space] <=> fumarate [cytosol]

13. Isocitrate plasma membrane transport
   isocitrate [extracellular space] <=> isocitrate [cytosol]

14. Oxalate plasma membrane transport
   oxalate [extracellular space] <=> oxalate [cytosol]

15. Oxaloacetate plasma membrane transport
   oxaloacetate [extracellular space] <=> oxaloacetate [cytosol]

Subsystem: Transport, plasma membrane (Alcohols and acids)